L-phenylalanine degradation in Sylvia atricapilla

Class: Amino-acid degradation. Proteins placed by automatic annotation (unreviewed entries).

Sub-pathway: acetoacetate and fumarate from L-phenylalanine
Step 1 of 6: phenylalanine 4-monooxygenase (EC 1.14.16.1). Genes: Pah (SYLATR_R11334, A0A7K7ERV1)
  (6R)-L-erythro-5,6,7,8-tetrahydrobiopterin + L-phenylalanine + O2 = (4aS,6R)-4a-hydroxy-L-erythro-5,6,7,8-tetrahydrobiopterin + L-tyrosine [RHEA:20273]
Step 2 of 6: tyrosine transaminase (EC 2.6.1.5); aromatic-amino-acid transaminase (EC 2.6.1.57). Genes: Tat (SYLATR_R01106, A0A7K7DXD0)
  L-tyrosine + 2-oxoglutarate = 3-(4-hydroxyphenyl)pyruvate + L-glutamate [RHEA:15093]
Step 4 of 6: homogentisate 1,2-dioxygenase (EC 1.13.11.5). Genes: Hgd (SYLATR_R00077, A0A7K7DVD9)
  homogentisate + O2 = 4-maleylacetoacetate + H(+) [RHEA:15449]
Step 5 of 6: maleylacetoacetate isomerase (EC 5.2.1.2); glutathione transferase (EC 2.5.1.18). Genes: Gstz1 (SYLATR_R11257, A0A7K7ECP8)
  4-maleylacetoacetate = 4-fumarylacetoacetate [RHEA:14817]
  RX + glutathione = an S-substituted glutathione + a halide anion + H(+) [RHEA:16437]
Step 6 of 6: fumarylacetoacetase (EC 3.7.1.2). Genes: Fah (SYLATR_R00645, A0A7K7E7T0)
  4-fumarylacetoacetate + H2O = acetoacetate + fumarate + H(+) [RHEA:10244]
